Protein modification > lipidation > glycophosphatidylinositol (GPI) anchor addition > GPI transamidase complex
Physcomitrium patens, MapMan bin assignment (PLAZA 5.0)

Identifier: 18.3.4.2
Parent bin: Protein modification > lipidation > glycophosphatidylinositol (GPI) anchor addition
Child terms with annotated genes: Protein modification > lipidation > glycophosphatidylinositol (GPI) anchor addition > GPI transamidase complex > component PIG-K (1); Protein modification > lipidation > glycophosphatidylinositol (GPI) anchor addition > GPI transamidase complex > component PIG-S (1); Protein modification > lipidation > glycophosphatidylinositol (GPI) anchor addition > GPI transamidase complex > component PIG-T (1); Protein modification > lipidation > glycophosphatidylinositol (GPI) anchor addition > GPI transamidase complex > component PIG-U (2); Protein modification > lipidation > glycophosphatidylinositol (GPI) anchor addition > GPI transamidase complex > component GAA1 (1)

Protein modification > lipidation > glycophosphatidylinositol (GPI) anchor addition > GPI transamidase complex > component PIG-K (1):
- LOC112286334 (uncharacterized LOC112286334)

Protein modification > lipidation > glycophosphatidylinositol (GPI) anchor addition > GPI transamidase complex > component PIG-S (1):
LOC112290781

Protein modification > lipidation > glycophosphatidylinositol (GPI) anchor addition > GPI transamidase complex > component PIG-T (1):
LOC112274405

Protein modification > lipidation > glycophosphatidylinositol (GPI) anchor addition > GPI transamidase complex > component PIG-U (2):
LOC112286333, LOC112292680

Protein modification > lipidation > glycophosphatidylinositol (GPI) anchor addition > GPI transamidase complex > component GAA1 (1):
- LOC112274761 (uncharacterized LOC112274761)
